Organism: Panicum hallii
Source: MapMan bin assignment (PLAZA 5.0)

SOS (Salt Overly Sensitive) signalling pathway (8):
Pahal.1G134900, Pahal.5G294100, Pahal.3G251500, Pahal.5G269900, Pahal.3G518000, Pahal.3G487900, Pahal.5G095300, Pahal.4G088500

Gibberellin-abscisic acid signalling pathways crosstalk (4):
Pahal.2G305000, Pahal.5G227100, Pahal.6G247900, Pahal.9G120600

MapMan bin: External stimuli response > salinity
Identifier: 26.6
Parent bin: External stimuli response
Child terms with annotated genes: External stimuli response > salinity > SOS (Salt Overly Sensitive) signalling pathway (8); External stimuli response > salinity > gibberellin-abscisic acid signalling pathways crosstalk (4)
